AMP biosynthesis via de novo pathway in Porphyromonas crevioricanis

Class: Purine metabolism. Proteins placed by automatic annotation (unreviewed entries).

Sub-pathway: AMP from IMP
Step 1 of 2: adenylosuccinate synthase (EC 6.3.4.4). Genes: purA (NCTC12858_01309, A0A0A2FFN7)
  IMP + L-aspartate + GTP = N(6)-(1,2-dicarboxyethyl)-AMP + GDP + phosphate + 2 H(+) [RHEA:15753]
Step 2 of 2: adenylosuccinate lyase (EC 4.3.2.2). Genes: purB (NCTC12858_00898, A0A0A2FMH2)
  (2S)-2-[5-amino-1-(5-phospho-beta-D-ribosyl)imidazole-4-carboxamido]succinate = 5-amino-1-(5-phospho-beta-D-ribosyl)imidazole-4-carboxamide + fumarate [RHEA:23920]
  N(6)-(1,2-dicarboxyethyl)-AMP = fumarate + AMP [RHEA:16853]
